Organism: Odoribacter splanchnicus DSM 20712. Proteins placed by automatic annotation (unreviewed entries).

Sub-pathway: lipid IV(A) from (3R)-3-hydroxytetradecanoyl-[acyl-carrier-protein] and UDP-N-acetyl-alpha-D-glucosamine
Step 2 of 6: UDP-3-O-acyl-N-acetylglucosamine deacetylase (EC 3.5.1.108); 3-hydroxyacyl-[acyl-carrier-protein] dehydratase (EC 4.2.1.59). Genes: lpxC (Odosp_1902, F9Z7I5)
  a UDP-3-O-[(3R)-3-hydroxyacyl]-N-acetyl-alpha-D-glucosamine + H2O = a UDP-3-O-[(3R)-3-hydroxyacyl]-alpha-D-glucosamine + acetate [RHEA:67816]
  a (3R)-hydroxyacyl-[ACP] = a (2E)-enoyl-[ACP] + H2O [RHEA:13097]
Step 6 of 6: tetraacyldisaccharide 4'-kinase (EC 2.7.1.130). Genes: lpxK (Odosp_3102, F9Z7P9)
  a lipid A disaccharide + ATP = a lipid IVA + ADP + H(+) [RHEA:67840]

Pathway: lipid IV(A) biosynthesis (glycolipid biosynthesis) in Odoribacter splanchnicus DSM 20712.
